DTTP biosynthesis in Bifidobacterium erythrocebi

Class: Pyrimidine metabolism. Proteins placed by automatic annotation (unreviewed entries).

Member: thymidylate synthase (EC 2.1.1.45). Genes: thyA (G1C98_1409, A0A7Y0EVC4)
  dUMP + (6R)-5,10-methylene-5,6,7,8-tetrahydrofolate = 7,8-dihydrofolate + dTMP [RHEA:12104]
